Proline biosynthesis in Anaerotruncus colihominis VE303-02

Genome GCF_023008305.1 (Clostridia); 3 of 4 orthologous groups present.

- ProB, Glutamate 5-kinase (COG0263; EC 2.7.2.11): K5I23_RS04950 (WP_040343358.1, 263 aa)
  L-glutamate + ATP = L-glutamyl 5-phosphate + ADP
- ProA, Gamma-glutamyl phosphate reductase (COG0014; EC 1.2.1.41): K5I23_RS04945 (WP_006876875.1, 414 aa)
  L-glutamate 5-semialdehyde + phosphate + NADP(+) = L-glutamyl 5-phosphate + NADPH + H(+)
- ProC, Pyrroline-5-carboxylate reductase (COG0345; EC 1.5.1.2): K5I23_RS06195 (WP_024731273.1, 277 aa)
  (1) L-proline + NAD(+) = (S)-1-pyrroline-5-carboxylate + NADH + 2 H(+). (2) L-proline + NADP(+) = (S)-1-pyrroline-5-carboxylate + NADPH + 2 H(+)
Not found in this genome: OCDMu (COG2423)
